(R)-pantothenate biosynthesis in Symbiodinium necroappetens

Class: Cofactor biosynthesis. Proteins placed by automatic annotation (unreviewed entries).

Sub-pathway: (R)-pantoate from 3-methyl-2-oxobutanoate
Step 1 of 2: 3-methyl-2-oxobutanoate hydroxymethyltransferase (EC 2.1.2.11). Genes: panB (SNEC2469_LOCUS11564, A0A812R4V3)
  (6R)-5,10-methylene-5,6,7,8-tetrahydrofolate + 3-methyl-2-oxobutanoate + H2O = 2-dehydropantoate + (6S)-5,6,7,8-tetrahydrofolate [RHEA:11824]

Sub-pathway: (R)-pantothenate from (R)-pantoate and beta-alanine
Step 1 of 1: pantoate--beta-alanine ligase (AMP-forming) (EC 6.3.2.1); 3-methyl-2-oxobutanoate hydroxymethyltransferase (EC 2.1.2.11). Genes: panB (SNEC2469_LOCUS18361, A0A812W151)
  (R)-pantoate + beta-alanine + ATP = (R)-pantothenate + AMP + diphosphate + H(+) [RHEA:10912]
  (6R)-5,10-methylene-5,6,7,8-tetrahydrofolate + 3-methyl-2-oxobutanoate + H2O = 2-dehydropantoate + (6S)-5,6,7,8-tetrahydrofolate [RHEA:11824]
